2817477.3 (emmamglass/ProbioticsAndWomensHealth): Ascorbate and aldarate metabolism
Organism: Bacillus paramobilis
6 reactions and 11 genes.
The model file names no subsystems; reactions are grouped by the subsystem or pathway that their identifiers have in BiGG, VMH, KEGG or MetaCyc, so a group may be only a fragment of its pathway.
Gene identifiers with a prefix, such as psl:Psta_4204, appear to be sequence matches in KEGG and can belong to other species.

reaction | equation | compartment | EC | gene rule | PMID
rxn32924_c: L-Gulono-1,4-lactone lactonohydrolase | L-Gulonolactone + H2O <-> Gulonate + H+ | cytosol | 3.1.1.17, 3.1.1.25 | psl:Psta_4204 or gmr:GmarT_39380 | -
rxn02279_c: L-Gulono-1,4-Lactone:Oxygen 2-Oxidoreductase | O2 + L-Gulonolactone -> L-xylo-Hexulonolactone + H2O2 | cytosol | 1.1.3.8 | riv:Riv7116_6302 | -
rxn00449_c: rxn00449 | L-Ascorbate + H+ <-> L-xylo-Hexulonolactone | cytosol | 1.1.3.8 | riv:Riv7116_6302 | -
rxn07486_c: rxn07486 | L-Ascorbate + Protein N-pros-phosphohistidine <-> L-Ascorbate 6-phosphate + Protein histidine | cytosol | 2.7.1.69 | bcir:C2I06_15950 | -
rxn07492_c: L-ascorbate 6-phosphate lactonase | H2O + L-Ascorbate 6-phosphate <-> 3-keto-L-gulonate-6-phosphate | cytosol | 3.1.1.- | vhr:AL538_19105 or plen:EIM92_01785 | -
rxn02122_c: D-Glucuronolactone:NAD+ oxidoreductase | Glucurone + 2 H2O + NAD <-> D-Glucarate + NADH + 3 H+ | cytosol | 1.2.1.3 | bwd:CT694_18905 or bcr:BCAH187_A3579 or bwd:CT694_15090 or sld:T261_0279 or bwd:CT694_06915 | -

Genes: psl:Psta_4204, gmr:GmarT_39380, riv:Riv7116_6302, bcir:C2I06_15950, bwd:CT694_18905, bcr:BCAH187_A3579, bwd:CT694_15090, sld:T261_0279, bwd:CT694_06915, vhr:AL538_19105, plen:EIM92_01785